Pathway: Other types of O-glycan biosynthesis - Corynebacterium guangdongense
KEGG pathway cgf00514
Organism: Corynebacterium guangdongense (Prokaryotes > Bacteria > Actinomycetota > Corynebacterium)
Genes are placed on KEGG's reference pathway by orthology. The organism may not use every step.
Class: Metabolism > Glycan biosynthesis and metabolism

Reactions
  Dolichyl phosphate D-mannose + [Protein]-L-serine <=> Dolichyl phosphate + G13027 (R07620, EC 2.4.1.109). Catalysed by dolichyl-phosphate-mannose-protein mannosyltransferase: pmt (CGUA_04180).
